Pathway: Valine, leucine and isoleucine biosynthesis - Crocodylus porosus (Australian saltwater crocodile)
KEGG pathway cpoo00290
Organism: Crocodylus porosus (Australian saltwater crocodile) (Eukaryotes > Animals > Reptiles > Crocodylia)
The steps and any description are KEGG's general ones. This genome's genes are matched to them by orthology.
Class: Metabolism > Amino acid metabolism

## Reactions
3-Methyl-2-oxobutanoic acid => L-Valine. L-Valine + 2-Oxoglutarate <=> 3-Methyl-2-oxobutanoic acid + L-Glutamate (R01214, EC 2.6.1.42). Catalysed by branched-chain amino acid aminotransferase: BCAT2 (109320817), BCAT1 (109316401).
(S)-3-Methyl-2-oxopentanoic acid => L-Isoleucine. L-Isoleucine + 2-Oxoglutarate <=> (S)-3-Methyl-2-oxopentanoic acid + L-Glutamate (R02199, EC 2.6.1.42). Catalysed by branched-chain amino acid aminotransferase: BCAT2, BCAT1.
L-Threonine => 2-Oxobutanoate. L-Threonine <=> 2-Oxobutanoate + Ammonia (R00996, EC 4.3.1.19). Catalysed by threonine dehydratase: 109324371; L-serine/L-threonine ammonia-lyase: SDS (109312952), SDSL (109312954).
L-Leucine <=> 4-Methyl-2-oxopentanoate. L-Leucine + 2-Oxoglutarate <=> 4-Methyl-2-oxopentanoate + L-Glutamate (R01090, EC 2.6.1.42). Catalysed by branched-chain amino acid aminotransferase: BCAT2, BCAT1.
